Mismatch repair - Bacillus cytotoxicus
KEGG pathway bcy03430
Organism: Bacillus cytotoxicus (Prokaryotes > Bacteria > Bacilli > Bacillus)
Projected from a reference pathway through KEGG orthologs, so not all of it need apply to this organism.
Class: Genetic Information Processing > Replication and repair

DNA mismatch repair (MMR) is a highly conserved biological pathway that plays a key role in maintaining genomic stability. MMR corrects DNA mismatches generated during DNA replication, thereby preventing mutations from becoming permanent in dividing cells. MMR also suppresses homologous recombination and was recently shown to play a role in DNA damage signaling. Defects in MMR are associated with genome-wide instability, predisposition to certain types of cancer including HNPCC, resistance to certain chemotherapeutic agents, and abnormalities in meiosis and sterility in mammalian systems. The Escherichia coli MMR pathway has been extensively studied and is well characterized. In E. coli, the mismatch-activated MutS-MutL-ATP complex licenses MutH to incise the nearest unmethylated GATC sequence. UvrD and an exonuclease generate a gap. This gap is filled by pol III and DNA ligase. The GATC sites are then methylated by Dam. Several human MMR proteins have been identified based on their homology to E. coli MMR proteins. These include human homologs of MutS and MutL. Although E. coli MutS and MutL proteins are homodimers, human MutS and MutL homologs are heterodimers. The role of hemimethylated dGATC sites as a signal for strand discrimination is not conserved from E. coli to human. Human MMR is presumed to be nick-directed in vivo, and is thought to discriminate daughter and template strands using a strand-specific nick.

## Genes
* Bcer98_2421: DNA mismatch repair protein MutS [K03555]
* Bcer98_2199: DNA mismatch repair protein MutS domain protein [K07456]
* Bcer98_3240: MutS2 family protein [K07456]
* Bcer98_2420: DNA mismatch repair protein MutL [K03572]
* Bcer98_0285: ATP-dependent DNA helicase PcrA [K03657; EC 5.6.2.4]
* Bcer98_0943: UvrD/REP helicase [K03657; EC 5.6.2.4]
* Bcer98_1990: UvrD/REP helicase [K03657; EC 5.6.2.4]
* Bcer98_2873: exodeoxyribonuclease VII, large subunit [K03601; EC 3.1.11.6]
* Bcer98_2872: exodeoxyribonuclease VII, small subunit [K03602; EC 3.1.11.6]
* Bcer98_3125: single-stranded-DNA-specific exonuclease RecJ [K07462; EC 3.1.-.-]
* Bcer98_1615: single-strand binding protein [K03111]
* Bcer98_4013: single-strand binding protein [K03111]
* Bcer98_3288: DNA polymerase III, alpha subunit [K02337; EC 2.7.7.7]
* Bcer98_2470: DNA polymerase III, alpha subunit [K03763; EC 2.7.7.7]
* Bcer98_0002: DNA polymerase III, beta subunit [K02338; EC 2.7.7.7]
* Bcer98_0018: DNA polymerase III, subunits gamma and tau [K02343; EC 2.7.7.7]
* Bcer98_3050: DNA polymerase III, delta subunit [K02340; EC 2.7.7.7]
* Bcer98_0026: DNA polymerase III, delta prime subunit [K02341; EC 2.7.7.7]
* Bcer98_2260: DNA polymerase III, epsilon subunit [K02342; EC 2.7.7.7]
* Bcer98_0286: DNA ligase, NAD-dependent [K01972; EC 6.5.1.2]
* Bcer98_3991: DNA adenine methylase [K06223; EC 2.1.1.72]
